A KEGG organism pathway
Organism: Polynucleobacter paneuropaeus (Prokaryotes > Bacteria > Betaproteobacteria > Polynucleobacter)
The steps and any description are KEGG's general ones. This genome's genes are matched to them by orthology.

Reactions
- di-trans,poly-cis-Undecaprenyl diphosphate => di-trans,poly-cis-Undecaprenyl phosphate. di-trans,poly-cis-Undecaprenyl diphosphate + H2O <=> di-trans,poly-cis-Undecaprenyl phosphate + Orthophosphate (R05627, EC 3.6.1.27). Catalysed by undecaprenyl-diphosphatase: DPM16_01380.

This pathway is Teichoic acid biosynthesis - Polynucleobacter paneuropaeus.
KEGG pathway poh00552
Class: Metabolism > Glycan biosynthesis and metabolism
